# Coenzyme metabolism > molybdenum cofactor biosynthesis > molybdopterin biosynthesis > molybdopterin synthase complex > catalytic component CNX6

Organism: Brassica napus
Source: MapMan bin assignment (PLAZA 5.0)

Genes assigned to this bin (5):
- A04p33060
- A05p03970
- C03p67630
- C04p04720
- C04p70760

Identifier: 7.1.2.2.1
Parent bin: Coenzyme metabolism > molybdenum cofactor biosynthesis > molybdopterin biosynthesis > molybdopterin synthase complex
